# Coenzyme metabolism > phylloquinone biosynthesis > salvage phytyl-diphosphate biosynthesis > phytyl-phosphate kinase (VTE6)

Organism: Schrenkiella parvula
Source: MapMan bin assignment (PLAZA 5.0)

Genes assigned to this bin (1):
- Sp5g33710

Identifier: 7.14.1.1
Parent bin: Coenzyme metabolism > phylloquinone biosynthesis > salvage phytyl-diphosphate biosynthesis
